MapMan bin: Protein homeostasis > ubiquitin-proteasome system > ubiquitin-fold protein deconjugation > SUMO deconjugation > protease (OTS)
Species: Glycine max
Database: MapMan bin assignment (PLAZA 5.0)
Identifier: 19.2.3.2.3
Parent bin: Protein homeostasis > ubiquitin-proteasome system > ubiquitin-fold protein deconjugation > SUMO deconjugation

Genes assigned to this bin (1):
- LOC100790705 (ubiquitin-like-specific protease 1D)
